# Cell division > cell cycle organisation > cell cycle control > CYCLIN-dependent protein kinase complex > catalytic component CDKF

Organism: Zea mays
Source: MapMan bin assignment (MapMan store resource 537)

Genes assigned to this bin (1):
- LOC100284050 (CAK1AT)

Identifier: 13.2.1.2.6
Parent bin: Cell division > cell cycle organisation > cell cycle control > CYCLIN-dependent protein kinase complex
